Sulfur metabolism - Castellaniella sp. MT123
KEGG pathway cast00920
Organism: Castellaniella sp. MT123 (Prokaryotes > Bacteria > Betaproteobacteria > Castellaniella)
Derived from the reference map by orthology, which does not show that the pathway is active here.
Only part of this genome's gene assignments is listed here.
Class: Metabolism > Energy metabolism

Sulfur is an essential element for life and the metabolism of organic sulfur compounds plays an important role in the global sulfur cycle. Sulfur occurs in various oxidation states ranging from +6 in sulfate to -2 in sulfide (H2S). Sulfate reduction can occur in both an energy consuming assimilatory pathway and an energy producing dissimilatory pathway. The assimilatory pathway, which is found in a wide range of organisms, produces reduced sulfur compounds for the biosynthesis of S-containing amino acids and does not lead to direct excretion of sulfide. In the dissimilatory pathway, which is restricted to obligatory anaerobic bacterial and archaeal lineages, sulfate (or sulfur) is the terminal electron acceptor of the respiratory chain producing large quantities of inorganic sulfide. Both pathways start from the activation of sulfate by reaction with ATP to form adenylyl sulfate (APS). In the assimilatory pathway APS is converted to 3'-phosphoadenylyl sulfate (PAPS) and then reduced to sulfite, and sulfite is further reduced to sulfide by the assimilatory sulfite reductase. In the dissimilatory pathway APS is directly reduced to sulfite, and sulfite is further reduced to sulfide by the dissimilatory sulfite reductase. The capacity for oxidation of sulfur is quite widespread among bacteria and archaea, comprising phototrophs and chemolithoautotrophs. The SOX (sulfur-oxidation) system is a well-known sulfur oxidation pathway and is found in both photosynthetic and non-photosynthetic sulfur-oxidizing bacteria. Green sulfur bacteria and purple sulfur bacteria carry out anoxygenic photosynthesis with reduced sulfur compounds such as sulfide and elemental sulfur, as well as thiosulfate (in some species with the SOX system), as the electron donor for photoautotrophic growth. In some chemolithoautotrophic sulfur oxidizers (such as Thiobacillus denitrificans), it has been suggested that dissimilatory sulfur reduction enzymes operate in the reverse direction, forming a sulfur oxidation pathway from sulfite to APS and then to sulfate.

Reactions:
- Sulfate <=> Adenylyl sulfate. ATP + Sulfate <=> Diphosphate + Adenylyl sulfate (R00529, EC 2.7.7.4). Catalysed by sulfate adenylyltransferase subunit 2: cysD (ABCV34_14115).
- Sulfite <=> Hydrogen sulfide. Hydrogen sulfide + 3 NADP+ + 3 H2O <=> Sulfite + 3 NADPH + 3 H+ (R00858, EC 1.8.1.2). Catalysed by sulfite reductase (NADPH) hemoprotein beta-component: cysI (ABCV34_00215).
- 3-(Methylthio)propanoyl-CoA => 3-(Methylthio)acryloyl-CoA. 3-(Methylthio)propanoyl-CoA + Acceptor <=> 3-(Methylthio)acryloyl-CoA + Reduced acceptor (R11130, EC 1.3.99.41). Catalysed by 3-(methylsulfanyl)propanoyl-CoA dehydrogenase: ABCV34_07030.
